EMBL GEMs Legionella massiliensis LegA, a genome-scale metabolic model of Legionella massiliensis LegA: subsystems with one or two reactions
The model file names no subsystems; reactions are grouped by the subsystem or pathway that their identifiers have in BiGG, VMH, KEGG or MetaCyc, so a group may be only a fragment of its pathway.

1. 3-oxoadipyl-CoA thiolase, EC 2.3.1.174
   CoA + 3-Oxoadipyl-CoA -> Acetyl-CoA + Succinyl-CoA  (cytosol)
   Genes: WP_043874763.1 or WP_044012318.1
Subsystem: Benzoate degradation

1. Phosphoacetylglucosamine mutase, EC 5.4.2.3
   N-Acetyl-D-glucosamine 6-phosphate <-> N-Acetyl-D-glucosamine 1-phosphate  (cytosol)
Subsystem: Aminosugars metabolism

1. Acyl Carrier Protein Synthase, EC 3.6.1.-
   CoA + H2O -> 2 H+ + Pantetheine 4'-phosphate + Adenosine 3',5'-bisphosphate  (cytosol)
   Genes: WP_043874798.1
2. Phosphopantothenate-cysteine ligase, EC 6.3.2.5
   D-4'-Phosphopantothenate + CTP + L-Cysteine -> N-((R)-4-Phosphopantothenoyl)-L-cysteine + CDP + H+ + Phosphate  (cytosol)
   Genes: WP_043874330.1
Subsystem: Vitamins and Cofactor Biosynthesis

1. Acetyl-CoA synthase (propionate), EC 6.2.1.17
   ATP + CoA + Propionate (n-C3:0) -> AMP + Propanoyl-CoA + Diphosphate  (cytosol)
   Genes: WP_043874007.1
2. (S)-Methylmalonate semialdehyde:NAD+ oxidoreductase (CoA-propanoylating), EC 1.2.1.27
   CoA + NAD+ + (S)-Methylmalonate semialdehyde -> CO2 + NADH + Propanoyl-CoA  (cytosol)
   Genes: WP_043872639.1
Subsystem: Propanoate metabolism

1. Adenylate kinase (Inorganic triphosphate), EC 2.7.4.3
   AMP + Inorganic triphosphate <-> ADP + Diphosphate  (cytosol)
   Genes: WP_043872950.1
Subsystem: Nucleotide Metabolism

1. 4 amino 5 hydroxymethyl 2 methylpyrimidine synthetase
   5-amino-1-(5-phospho-D-ribosyl)imidazole + H2O -> 4-Amino-5-hydroxymethyl-2-methylpyrimidine + Glycolaldehyde + 0.5 O2 + Phosphate  (cytosol)
Subsystem: Coenzymes and prosthetic groups

1. L-alanine dehydrogenase, EC 1.4.1.1
   L-Alanine + H2O + NAD+ -> H+ + NADH + Ammonium + Pyruvate  (cytosol)
   Genes: WP_044011768.1
2. Ornithine transacetylase, EC 2.3.1.35
   N2-Acetyl-L-ornithine + L-Glutamate <-> N-Acetyl-L-glutamate + Ornithine  (cytosol)
   Genes: WP_052403323.1
Subsystem: Amino Acid Metabolism

1. D-alanine transaminase, EC 2.6.1.21
   2-Oxoglutarate + D-Alanine <-> D-Glutamate + Pyruvate  (cytosol)
   Genes: WP_043874851.1
Subsystem: Stickland Reaction

1. Aldehyde dehydrogenase  formaldehyde  NAD, EC 1.2.1.46
   Formaldehyde + H2O + NAD+ -> Formate + 2 H+ + NADH  (cytosol)
   Genes: WP_043874275.1
Subsystem: Redox Metabolism

1. L-arginine transport via ABC system, EC 3.6.3.21
   ATP [cytosol] + H2O [cytosol] + L-Arginine [extracellular space] -> ADP [cytosol] + L-Arginine [cytosol] + H+ [cytosol] + Phosphate [cytosol]
   Genes: WP_043874427.1 and WP_043874428.1 and WP_043874429.1
Subsystem: ATP-driven transport

1. Betaine-aldehyde dehydrogenase, EC 1.2.1.8
   Betaine aldehyde + H2O + NADP+ -> Glycine betaine + 2 H+ + NADPH  (cytosol)
2. CHOLINE-SULFATASE-RXN, EC 3.1.6.6
   H2O + Choline sulfate -> Choline + H+ + Sulfate  (cytosol)
   Genes: WP_043874258.1
Subsystem: Alternate Carbon and Nitrogen source, Amines and Polyamines Metabolism

1. Choline dehydrogenase, EC 1.1.1.1
   Choline + NAD+ -> Betaine aldehyde + H+ + NADH  (cytosol)
   Genes: WP_043873945.1
2. G glutamyltransferase, EC 2.3.2.2
   L-Alanine + Reduced glutathione -> Cys-Gly + 5 L Glutamyl L alanine  (cytosol)
   Genes: WP_043872503.1
Subsystem: Other Amino Acid Metabolism

1. DCTP deaminase, EC 3.5.4.13
   CTP + H+ + H2O -> Ammonium + UTP  (cytosol)
   Genes: WP_043872663.1
2. Nucleoside-triphosphatase (UTP), EC 3.6.1.5
   H2O + UTP -> H+ + Phosphate + UDP  (cytosol)
   Genes: WP_044012113.1
Subsystem: Pyrimidine metabolism

1. GTP cyclohydrolase II
   GTP + 3 H2O -> Formate + 2 H+ + Diphosphate + 2 5 Diamino 6 hydroxy 4 5 phosphoribosylamino pyrimidine  (cytosol)
   Genes: WP_043874580.1
2. Diaminohydroxyphosphoribosylaminopyrimidine deaminase
   H+ + H2O + 2 5 Diamino 6 hydroxy 4 5 phosphoribosylamino pyrimidine -> 5-Amino-6-(5'-phosphoribosylamino)uracil + Ammonium  (cytosol)
   Genes: WP_044011704.1
Subsystem: Riboflavin metabolism

1. 6,7-dihydropteridine reductase, EC 1.5.1.34
   H+ + NADH + 6,7-Dihydrobiopterin -> NAD+ + Tetrahydrobiopterin  (cytosol)
Subsystem: Tetrahydrobiopterin

1. Decaprenyl synthase, EC 2.5.1.91
   Farnesyl diphosphate + 7 Isopentenyl diphosphate -> 7 Diphosphate + All trans Decaprenyl diphosphate  (cytosol)
   Genes: WP_043873234.1
2. Undecaprenyl-diphosphate synthase
   Isopentenyl diphosphate + All trans Decaprenyl diphosphate -> Diphosphate + Undecaprenyl diphosphate  (cytosol)
   Genes: WP_043873234.1
Subsystem: Polyprenyl Metabolism

1. Formate dehydrogenase, EC 1.2.1.2
   Formate + NAD+ -> CO2 + NADH  (cytosol)
   Genes: WP_043872534.1
Subsystem: Methane metabolism

1. FRDO, EC 1.18.1.2
   NADP+ + Reduced ferredoxin <-> H+ + NADPH + Oxidized ferredoxin  (cytosol)
   Genes: WP_044011796.1 and WP_044011797.1
Subsystem: Respiratory chain

1. Glycerol-3-phosphate dehydrogenase (FAD), EC 1.1.99.5
   FAD + Glycerol 3-phosphate -> Dihydroxyacetone phosphate + FADH2  (cytosol)
   Genes: WP_043874088.1 or WP_044012315.1
Subsystem: Central Metabolism

1. Beta-glucuronidase (tryptophanyl)
   H2O + Tryptophanyl-beta-D-glucuronide -> D-Glucuronate + H+ + L-Tryptophan  (cytosol)
2. Glucuronosyltransferase (tryptophanyl)
   L-Tryptophan + UDP-D-glucuronate <-> UDP + Tryptophanyl-beta-D-glucuronide  (cytosol)
Subsystem: Galactose metabolism

1. Glycolate oxidase, EC 1.1.3.15
   Glycolate + O2 -> Glyoxylate + Hydrogen peroxide  (cytosol)
   Genes: WP_043874664.1
2. Glyoxylate dehydrogenase, EC 1.2.3.5
   Glyoxylate + H2O + O2 -> H+ + Hydrogen peroxide + Oxalate  (cytosol)
   Genes: WP_043874292.1
Subsystem: Glyoxylate and dicarboxylate metabolism

1. Glutathione peridoxase, EC 1.11.1.9
   2 Reduced glutathione + Hydrogen peroxide -> Oxidized glutathione + 2 H2O  (cytosol)
   Genes: WP_043873722.1
2. 5-Oxoproline amidohydrolase (ATP-hydrolysing) (ir), EC 3.5.2.9
   ATP + 2 H2O + 5-Oxoproline -> ADP + L-Glutamate + H+ + Phosphate  (cytosol)
   Genes: WP_052403149.1
Subsystem: Glutathione metabolism

1. Hydroxymethylglutaryl-CoA lyase, EC 4.1.3.4
   Hydroxymethylglutaryl CoA -> Acetoacetate + Acetyl-CoA  (cytosol)
   Genes: WP_043874003.1
Subsystem: Terpenoid backbone biosynthesis

1. B-ketoacyl synthetase (palmitate, n-C16:0), EC 2.3.1.85
   Acetyl-CoA + 20 H+ + 7 Malonyl-CoA + 14 NADPH -> 7 CO2 + 8 CoA + 6 H2O + Hexadecanoate (n-C16:0) + 14 NADP+  (cytosol)
   Genes: WP_043872854.1 and WP_044012210.1
Subsystem: Fatty acid elongation

1. Lactate dehydrogenase
   Menaquinol 8 + 2 Pyruvate + Dihydrolipoyl carrier protein LarG <-> 2 D-Lactate + Menaquinone 8 + Lipoyl carrier protein LarG  (cytosol)
Subsystem: Anaplerotic Pathway

1. Myo Inositol 1 phosphate synthase, EC 5.5.1.4
   D-Glucose 6-phosphate -> 1D-myo-Inositol 1-phosphate  (cytosol)
Subsystem: Inositol phosphate metabolism

1. Methylmalonate-semialdehyde dehydrogenase (propanol), EC 1.2.1.87
   CoA + NAD+ + Propanal <-> H+ + NADH + Propanoyl-CoA  (cytosol)
   Genes: WP_043872639.1
Subsystem: 1 2 Propanediol Catabolism

1. Methylmalonate-semialdehyde dehydrogenase (malonic semialdehyde), EC 1.2.1.27
   CoA + Malonate semialdehyde + NAD+ -> Acetyl-CoA + CO2 + NADH  (cytosol)
   Genes: WP_043872639.1
Subsystem: Inositol Metabolism

1. NAPRTase, EC 2.4.2.11
   H+ + Nicotinate + 5-Phospho-alpha-D-ribose 1-diphosphate -> Nicotinate D-ribonucleotide + Diphosphate  (cytosol)
   Genes: WP_043874096.1
Subsystem: Nicotinate and nicotinamide metabolism

1. Ammomnium proton dissociation
   H+ + Ammonia <-> Ammonium  (cytosol)
   Genes: none (spontaneous)
Subsystem: Other

1. Nucleoside-triphosphatase (ATP), EC 3.6.4.9
   ATP + H2O -> ADP + H+ + Phosphate  (cytosol)
   Genes: WP_043872574.1 or WP_043874180.1 or WP_043874394.1 or WP_044012113.1
2. ATP maintenance requirement, EC 3.6.1.15, 3.6.1.3, 3.6.1.5
   ATP + H2O -> ADP + H+ + Phosphate  (cytosol)
   Genes: none (spontaneous)
Subsystem: Biomass and maintenance functions

1. NTRARz
   Nitrate + Reduced thioredoxin -> H2O + Nitrite + Oxidized thioredoxin  (cytosol)
   Genes: WP_043872671.1
Subsystem: Nitrite metabolism

1. Pyruvate dehydrogenase (lipoamide), EC 1.2.4.1
   H+ + Pyruvate + Lipoamide -> CO2 + S-Acetyldihydrolipoamide  (cytosol)
   Genes: WP_044012302.1 or (WP_043873614.1 and WP_043874795.1)
2. Pyruvate dehydrogenase (dihydrolipoamide) reversible, EC 2.3.1.12
   CoA + S-Acetyldihydrolipoamide <-> Acetyl-CoA + Dihydrolipoamide  (cytosol)
   Genes: WP_044012303.1
Subsystem: Gluconeogenesis

1. L-Phenylalanine,tetrahydrobiopterin:oxygen oxidoreductase (4-hydroxylating) Phenylalanine, tyrosine and tryptophan biosynthesis EC:1.14.16.1
   O2 + L-Phenylalanine + Tetrahydrobiopterin -> H2O + L-Tyrosine + 6,7-Dihydrobiopterin  (cytosol)
   Genes: WP_043873384.1
Subsystem: Homogentisate Pathway

1. Polyphosphate kinase
   ATP + Diphosphate -> ADP + Inorganic triphosphate  (cytosol)
   Genes: WP_043873039.1
Subsystem: Respiration

1. Phosphoribosylaminoimidazole synthetase, EC 6.3.3.1
   ATP + 2-(Formamido)-N1-(5-phospho-D-ribosyl)acetamidine -> ADP + 5-amino-1-(5-phospho-D-ribosyl)imidazole + H+ + Phosphate  (cytosol)
   Genes: WP_043874337.1
Subsystem: Nucleotides and nucleic acids

1. Pyridoxine oxidase, EC 1.4.3.5
   O2 + Pyridoxine -> Hydrogen peroxide + Pyridoxal  (cytosol)
   Genes: WP_043872514.1
Subsystem: Vitamin B6 metabolism

1. Pyridoxal oxidase, EC 1.4.3.5
   2 Hydrogen peroxide + Pyridoxamine -> 2 H2O + Ammonium + 0.5 O2 + Pyridoxal  (cytosol)
   Genes: WP_043872514.1
Subsystem: Pyridoxine Metabolism

1. Serine-pyruvate aminotransferase, EC 2.6.1.51
   Pyruvate + L-Serine <-> L-Alanine + Hydroxypyruvate  (cytosol)
Subsystem: Alanine, aspartate and glutamate metabolism

1. Sulfite reductase (ferredoxin dependent)
   8 H+ + Sulfite + 3 Ferredoxin (reduced form 4:2) -> 3 H2O + Hydrogen sulfide + 3 Ferredoxin (oxidized form 4:2)  (cytosol)
Subsystem: Sulfur metabolism

1. Hydrogen peroxide reductase (thioredoxin), EC 1.11.1.16
   Hydrogen peroxide + Reduced thioredoxin -> 2 H2O + Oxidized thioredoxin  (cytosol)
   Genes: (WP_043872612.1 and WP_043872789.1) or (WP_043872612.1 and WP_044012312.1)
Subsystem: Cofactor and Prosthetic Group Metabolism

1. Thiaminase, EC 3.5.99.2
   H2O + Thiamin -> 4-Amino-5-hydroxymethyl-2-methylpyrimidine + 4-Methyl-5-(2-hydroxyethyl)-thiazole + H+  (cytosol)
   Genes: WP_081934926.1
Subsystem: Thiamine metabolism

1. Tryptophan transaminase, EC 2.6.1.27
   2-Oxoglutarate + L-Tryptophan <-> L-Glutamate + Indolepyruvate  (cytosol)
   Genes: WP_044012074.1
Subsystem: Tryptophan metabolism